Pathway: Lipoic acid metabolism - Mycobacterium branderi
KEGG pathway mbrd00785
Organism: Mycobacterium branderi (Prokaryotes > Bacteria > Actinomycetota > Mycobacterium)
The steps and any description are KEGG's general ones. This genome's genes are matched to them by orthology.
Class: Metabolism > Metabolism of cofactors and vitamins

## Pyruvate oxidation, pyruvate => acetyl-CoA (module M00307, complete in this genome)
(1) Pyruvate + Thiamin diphosphate => 2-(alpha-Hydroxyethyl)thiamine diphosphate. Pyruvate + Thiamin diphosphate <=> 2-(alpha-Hydroxyethyl)thiamine diphosphate + CO2 (R00014, EC 1.2.4.1). Catalysed by pyruvate dehydrogenase E1 component subunit alpha: pdhA (MBRA_29280); pyruvate dehydrogenase E1 component subunit beta: pdhB (MBRA_29270); pyruvate dehydrogenase E1 component: aceE (MBRA_35660).
(2) 2-(alpha-Hydroxyethyl)thiamine diphosphate + Enzyme N6-(lipoyl)lysine <=> [Dihydrolipoyllysine-residue acetyltransferase] S-acetyldihydrolipoyllysine + Thiamin diphosphate (R03270, EC 1.2.4.1). Catalysed by pyruvate dehydrogenase E1 component subunit alpha: pdhA; pyruvate dehydrogenase E1 component subunit beta: pdhB; pyruvate dehydrogenase E1 component: aceE.
(3) [Dihydrolipoyllysine-residue acetyltransferase] S-acetyldihydrolipoyllysine => Acetyl-CoA + Enzyme N6-(dihydrolipoyl)lysine. Acetyl-CoA + Enzyme N6-(dihydrolipoyl)lysine <=> CoA + [Dihydrolipoyllysine-residue acetyltransferase] S-acetyldihydrolipoyllysine (R02569, EC 2.3.1.12). Catalysed by pyruvate dehydrogenase E2 component (dihydrolipoyllysine-residue acetyltransferase): dlaT (MBRA_36060), MBRA_29260.
- Alternative to steps 1-3: Pyruvate => Acetyl-CoA. Pyruvate + CoA + NAD+ <=> Acetyl-CoA + CO2 + NADH + H+ (R00209, EC 1.2.1.104). Catalysed by pyruvate dehydrogenase E1 component subunit alpha: pdhA; pyruvate dehydrogenase E1 component subunit beta: pdhB; pyruvate dehydrogenase E1 component: aceE; dihydrolipoyl dehydrogenase: lpdC (MBRA_09420); pyruvate dehydrogenase E2 component (dihydrolipoyllysine-residue acetyltransferase): dlaT, MBRA_29260.
(4) Enzyme N6-(dihydrolipoyl)lysine <=> Enzyme N6-(lipoyl)lysine. Enzyme N6-(dihydrolipoyl)lysine + NAD+ <=> Enzyme N6-(lipoyl)lysine + NADH + H+ (R07618, EC 1.8.1.4). Catalysed by dihydrolipoyl dehydrogenase: lpdC.

## Lipoic acid biosynthesis, plants and bacteria, octanoyl-ACP => dihydrolipoyl-E2/H (module M00881, complete in this genome)
(1) Octanoyl-[acp] => [Lipoyl-carrier protein E2]-N6-octanoyl-L-lysine. Octanoyl-[acp] + Lipoyl-carrier protein E2 <=> [Lipoyl-carrier protein E2]-N6-octanoyl-L-lysine + Acyl-carrier protein (R12427, EC 2.3.1.181). Catalysed by lipoyl(octanoyl) transferase: lipB (MBRA_36040).
(2) [Lipoyl-carrier protein E2]-N6-octanoyl-L-lysine => Enzyme N6-(dihydrolipoyl)lysine. [Lipoyl-carrier protein E2]-N6-octanoyl-L-lysine + [Fe-S] cluster scaffold protein carrying a [4Fe-4S]2+ cluster + 2 S-Adenosyl-L-methionine + 2 Reduced [2Fe-2S] ferredoxin + 8 H+ <=> Enzyme N6-(dihydrolipoyl)lysine + [Fe-S] cluster scaffold protein + 2 Hydrogen sulfide + 4 Fe2+ + 2 L-Methionine + 2 5'-Deoxyadenosine + 2 Oxidized [2Fe-2S] ferredoxin (R12423, EC 2.8.1.8). Catalysed by lipoyl synthase: lipA (MBRA_36030).
(3) From the substrate of step 1: Octanoyl-[acp] => [Glycine cleavage system H]-N6-octanoyl-L-lysine. Octanoyl-[acp] + Glycine cleavage system H <=> [Glycine cleavage system H]-N6-octanoyl-L-lysine + Acyl-carrier protein (R12428, EC 2.3.1.181). Catalysed by lipoyl(octanoyl) transferase: lipB.
(4) [Glycine cleavage system H]-N6-octanoyl-L-lysine => Dihydrolipoylprotein. [Glycine cleavage system H]-N6-octanoyl-L-lysine + [Fe-S] cluster scaffold protein carrying a [4Fe-4S]2+ cluster + 2 S-Adenosyl-L-methionine + 2 Reduced [2Fe-2S] ferredoxin + 8 H+ <=> Dihydrolipoylprotein + [Fe-S] cluster scaffold protein + 2 Hydrogen sulfide + 4 Fe2+ + 2 L-Methionine + 2 5'-Deoxyadenosine + 2 Oxidized [2Fe-2S] ferredoxin (R12424, EC 2.8.1.8). Catalysed by lipoyl synthase: lipA.

## Glycine cleavage system (module M00621, complete in this genome)
(1) Glycine + Lipoylprotein <=> [Protein]-S8-aminomethyldihydrolipoyllysine + CO2 (R03425, EC 1.4.4.2). Catalysed by glycine cleavage system P protein (glycine dehydrogenase): gcvP (MBRA_39490).
(2) [Protein]-S8-aminomethyldihydrolipoyllysine + Tetrahydrofolate <=> Dihydrolipoylprotein + 5,10-Methylenetetrahydrofolate + Ammonia (R04125, EC 2.1.2.10). Catalysed by glycine cleavage system T protein (aminomethyltransferase): gcvT (MBRA_36100).
(3) Dihydrolipoylprotein <=> Lipoylprotein. Dihydrolipoylprotein + NAD+ <=> Lipoylprotein + NADH + H+ (R03815, EC 1.8.1.4). Catalysed by dihydrolipoyl dehydrogenase: lpdC.
(4) From the substrate of step 2: Glycine + Tetrahydrofolate => Ammonia + 5,10-Methylenetetrahydrofolate. Glycine + Tetrahydrofolate + NAD+ <=> 5,10-Methylenetetrahydrofolate + Ammonia + CO2 + NADH + H+ (R01221, EC 1.4.1.27). Catalysed by glycine cleavage system P protein (glycine dehydrogenase): gcvP; dihydrolipoyl dehydrogenase: lpdC; glycine cleavage system T protein (aminomethyltransferase): gcvT; glycine cleavage system H protein: gcvH (MBRA_39540).

## Further reactions
- Links Enzyme N6-(dihydrolipoyl)lysine + 2-Methylpropanoyl-CoA and [Dihydrolipoyllysine-residue (2-methylpropanoyl)transferase] S-(2-methylpropanoyl)dihydrolipoyllysine. 2-Methylpropanoyl-CoA + Enzyme N6-(dihydrolipoyl)lysine <=> CoA + [Dihydrolipoyllysine-residue (2-methylpropanoyl)transferase] S-(2-methylpropanoyl)dihydrolipoyllysine (R02662, EC 2.3.1.168). Catalysed by 2-oxoisovalerate dehydrogenase E2 component (dihydrolipoyl transacylase): MBRA_33200.
- Links Enzyme N6-(dihydrolipoyl)lysine + (S)-2-Methylbutanoyl-CoA and [Dihydrolipoyllysine-residue (2-methylpropanoyl)transferase] S-(2-methylbutanoyl)dihydrolipoyllysine. (S)-2-Methylbutanoyl-CoA + Enzyme N6-(dihydrolipoyl)lysine <=> CoA + [Dihydrolipoyllysine-residue (2-methylpropanoyl)transferase] S-(2-methylbutanoyl)dihydrolipoyllysine (R03174, EC 2.3.1.168). Catalysed by 2-oxoisovalerate dehydrogenase E2 component (dihydrolipoyl transacylase): MBRA_33200.
- Links Enzyme N6-(dihydrolipoyl)lysine + 3-Methylbutanoyl-CoA and [Dihydrolipoyllysine-residue (2-methylpropanoyl)transferase] S-(3-methylbutanoyl)dihydrolipoyllysine. 3-Methylbutanoyl-CoA + Enzyme N6-(dihydrolipoyl)lysine <=> CoA + [Dihydrolipoyllysine-residue (2-methylpropanoyl)transferase] S-(3-methylbutanoyl)dihydrolipoyllysine (R04097, EC 2.3.1.168). Catalysed by 2-oxoisovalerate dehydrogenase E2 component (dihydrolipoyl transacylase): MBRA_33200.
- 2-Oxoglutarate + Thiamin diphosphate => 3-Carboxy-1-hydroxypropyl-ThPP. 2-Oxoglutarate + Thiamin diphosphate <=> 3-Carboxy-1-hydroxypropyl-ThPP + CO2 (R00621, EC 1.2.4.2). Catalysed by multifunctional 2-oxoglutarate metabolism enzyme: kgd (MBRA_30290).
- 3-Carboxy-1-hydroxypropyl-ThPP + Enzyme N6-(lipoyl)lysine <=> [Dihydrolipoyllysine-residue succinyltransferase] S-succinyldihydrolipoyllysine + Thiamin diphosphate (R03316, EC 1.2.4.2). Catalysed by multifunctional 2-oxoglutarate metabolism enzyme: kgd.
- Links Thiamin diphosphate + 3-Methyl-2-oxobutanoic acid and 2-Methyl-1-hydroxypropyl-ThPP. 3-Methyl-2-oxobutanoic acid + Thiamin diphosphate <=> 2-Methyl-1-hydroxypropyl-ThPP + CO2 (R07599, EC 1.2.4.4). Catalysed by 2-oxoisovalerate dehydrogenase E1 component subunit alpha: bkdA (MBRA_33180); 2-oxoisovalerate dehydrogenase E1 component subunit beta: bkdB (MBRA_33190).
- Links 2-Methyl-1-hydroxypropyl-ThPP + Enzyme N6-(lipoyl)lysine and Thiamin diphosphate + [Dihydrolipoyllysine-residue (2-methylpropanoyl)transferase] S-(2-methylpropanoyl)dihydrolipoyllysine. 2-Methyl-1-hydroxypropyl-ThPP + Enzyme N6-(lipoyl)lysine <=> [Dihydrolipoyllysine-residue (2-methylpropanoyl)transferase] S-(2-methylpropanoyl)dihydrolipoyllysine + Thiamin diphosphate (R07600, EC 1.2.4.4). Catalysed by 2-oxoisovalerate dehydrogenase E1 component subunit alpha: bkdA; 2-oxoisovalerate dehydrogenase E1 component subunit beta: bkdB.
- Links Thiamin diphosphate + 4-Methyl-2-oxopentanoate and 3-Methyl-1-hydroxybutyl-ThPP. 4-Methyl-2-oxopentanoate + Thiamin diphosphate <=> 3-Methyl-1-hydroxybutyl-ThPP + CO2 (R07601, EC 1.2.4.4). Catalysed by 2-oxoisovalerate dehydrogenase E1 component subunit alpha: bkdA; 2-oxoisovalerate dehydrogenase E1 component subunit beta: bkdB.
- Links 3-Methyl-1-hydroxybutyl-ThPP + Enzyme N6-(lipoyl)lysine and Thiamin diphosphate + [Dihydrolipoyllysine-residue (2-methylpropanoyl)transferase] S-(3-methylbutanoyl)dihydrolipoyllysine. 3-Methyl-1-hydroxybutyl-ThPP + Enzyme N6-(lipoyl)lysine <=> [Dihydrolipoyllysine-residue (2-methylpropanoyl)transferase] S-(3-methylbutanoyl)dihydrolipoyllysine + Thiamin diphosphate (R07602, EC 1.2.4.4). Catalysed by 2-oxoisovalerate dehydrogenase E1 component subunit alpha: bkdA; 2-oxoisovalerate dehydrogenase E1 component subunit beta: bkdB.
- Links Thiamin diphosphate + (S)-3-Methyl-2-oxopentanoic acid and 2-Methyl-1-hydroxybutyl-ThPP. (S)-3-Methyl-2-oxopentanoic acid + Thiamin diphosphate <=> 2-Methyl-1-hydroxybutyl-ThPP + CO2 (R07603, EC 1.2.4.4). Catalysed by 2-oxoisovalerate dehydrogenase E1 component subunit alpha: bkdA; 2-oxoisovalerate dehydrogenase E1 component subunit beta: bkdB.
- Links 2-Methyl-1-hydroxybutyl-ThPP + Enzyme N6-(lipoyl)lysine and Thiamin diphosphate + [Dihydrolipoyllysine-residue (2-methylpropanoyl)transferase] S-(2-methylbutanoyl)dihydrolipoyllysine. 2-Methyl-1-hydroxybutyl-ThPP + Enzyme N6-(lipoyl)lysine <=> [Dihydrolipoyllysine-residue (2-methylpropanoyl)transferase] S-(2-methylbutanoyl)dihydrolipoyllysine + Thiamin diphosphate (R07604, EC 1.2.4.4). Catalysed by 2-oxoisovalerate dehydrogenase E1 component subunit alpha: bkdA; 2-oxoisovalerate dehydrogenase E1 component subunit beta: bkdB.
- [Dihydrolipoyllysine-residue succinyltransferase] S-succinyldihydrolipoyllysine => Succinyl-CoA + Enzyme N6-(dihydrolipoyl)lysine. Succinyl-CoA + Enzyme N6-(dihydrolipoyl)lysine <=> CoA + [Dihydrolipoyllysine-residue succinyltransferase] S-succinyldihydrolipoyllysine (R02570, EC 2.3.1.61). Catalysed by multifunctional 2-oxoglutarate metabolism enzyme: kgd.

## Modules complete in this genome
- Glycine cleavage system (M00621)
- Pyruvate oxidation, pyruvate => acetyl-CoA (M00307)
- Lipoic acid biosynthesis, plants and bacteria, octanoyl-ACP => dihydrolipoyl-E2/H (M00881)
